Pyridoxal 5'-phosphate biosynthesis in Prevotella koreensis

Class: Cofactor biosynthesis. Proteins placed by automatic annotation (unreviewed entries).

Member: pyridoxal 5'-phosphate synthase (glutamine hydrolyzing) (EC 4.3.3.6). Genes: pdxS (EHV08_01315, A0A3S0PB25)
  aldehydo-D-ribose 5-phosphate + D-glyceraldehyde 3-phosphate + L-glutamine = pyridoxal 5'-phosphate + L-glutamate + phosphate + 3 H2O + H(+) [RHEA:31507]
Member: pyridoxal 5'-phosphate synthase (glutamine hydrolyzing) (EC 4.3.3.6); glutaminase (EC 3.5.1.2). Genes: pdxT (EHV08_01320, A0A432LJD9)
  aldehydo-D-ribose 5-phosphate + D-glyceraldehyde 3-phosphate + L-glutamine = pyridoxal 5'-phosphate + L-glutamate + phosphate + 3 H2O + H(+) [RHEA:31507]
  L-glutamine + H2O = L-glutamate + NH4(+) [RHEA:15889]
